# Noonan syndrome 13

Organism: Mus musculus
Source: Rat Genome Database disease ontology annotations
Evidence codes: ISO sequence orthology

A Noonan syndrome characterized by developmental delay, variably impaired intellectual development, reduced postnatal growth, and craniofacial anomalies that has material basis in heterozygous mutation in the MAPK1 gene on chromosome 22q11.22, where the mutation enhances phosphorylation of the kinase.

Genes annotated directly (1):
- Mapk1 (mitogen-activated protein kinase 1): ISO from OMIM; ISO from ClinVar PMID:20301303

Identifier: DOID:0112161
Synonyms: MAPK1-RELATED CONDITION; NS13
Parent terms: is a autosomal dominant disease; is a Noonan syndrome
